Organism: Fundulus heteroclitus. Proteins placed by automatic annotation (unreviewed entries).

Sub-pathway: allantoate from (S)-allantoin
Step 1 of 1: allantoinase (EC 3.5.2.5). Genes: ENSFHEG00000008275.1 (A0A3Q2QET1)
  (S)-allantoin + H2O = allantoate + H(+) [RHEA:17029]

Pathway: (S)-allantoin degradation (nitrogen metabolism) in Fundulus heteroclitus.
